# Glycine, serine and threonine metabolism - Megamonas hypermegale
KEGG pathway mhg00260
Organism: Megamonas hypermegale (Prokaryotes > Bacteria > other Bacillota > Megamonas)
Projected from a reference pathway through KEGG orthologs, so not all of it need apply to this organism.
Class: Metabolism > Amino acid metabolism

Serine is derived from 3-phospho-D-glycerate, an intermediate of glycolysis, and glycine is derived from serine. Threonine is an essential amino acid, which animals cannot synthesize. In bacteria and plants, threonine is derived from aspartate.

Threonine biosynthesis, aspartate => homoserine => threonine (module M00018, complete in this genome)
1) L-Aspartate => 4-Phospho-L-aspartate. ATP + L-Aspartate <=> ADP + 4-Phospho-L-aspartate (R00480, EC 2.7.2.4). Catalysed by aspartate kinase: MHY_10330.
2) 4-Phospho-L-aspartate => L-Aspartate 4-semialdehyde. L-Aspartate 4-semialdehyde + Orthophosphate + NADP+ <=> 4-Phospho-L-aspartate + NADPH + H+ (R02291, EC 1.2.1.11). Catalysed by aspartate-semialdehyde dehydrogenase: MHY_17250.
3) L-Aspartate 4-semialdehyde <=> L-Homoserine. L-Homoserine + NAD+ <=> L-Aspartate 4-semialdehyde + NADH + H+ (R01773, EC 1.1.1.3). Catalysed by homoserine dehydrogenase: MHY_23900. Alternatively: L-Homoserine + NADP+ <=> L-Aspartate 4-semialdehyde + NADPH + H+ (R01775, EC 1.1.1.3). Catalysed by homoserine dehydrogenase: MHY_23900.
4) L-Homoserine => O-Phospho-L-homoserine. ATP + L-Homoserine <=> ADP + O-Phospho-L-homoserine (R01771, EC 2.7.1.39). Catalysed by homoserine kinase: MHY_23920.
5) O-Phospho-L-homoserine => L-Threonine. O-Phospho-L-homoserine + H2O <=> L-Threonine + Orthophosphate (R01466, EC 4.2.3.1). Catalysed by threonine synthase: MHY_10340, MHY_22140.

Glycine cleavage system (module M00621, complete in this genome)
1) Glycine + Lipoylprotein <=> [Protein]-S8-aminomethyldihydrolipoyllysine + CO2 (R03425, EC 1.4.4.2). Catalysed by glycine cleavage system P protein (glycine dehydrogenase) subunit 1: MHY_28890; glycine cleavage system P protein (glycine dehydrogenase) subunit 2: MHY_28880.
2) [Protein]-S8-aminomethyldihydrolipoyllysine + Tetrahydrofolate <=> Dihydrolipoylprotein + 5,10-Methylenetetrahydrofolate + Ammonia (R04125, EC 2.1.2.10). Catalysed by glycine cleavage system T protein (aminomethyltransferase): MHY_28910.
3) Dihydrolipoylprotein => Lipoylprotein. Dihydrolipoylprotein + NAD+ <=> Lipoylprotein + NADH + H+ (R03815, EC 1.8.1.4). Catalysed by dihydrolipoyl dehydrogenase: MHY_28860.
4) From the substrate of step 2: Glycine + Tetrahydrofolate => Ammonia + 5,10-Methylenetetrahydrofolate. Glycine + Tetrahydrofolate + NAD+ <=> 5,10-Methylenetetrahydrofolate + Ammonia + CO2 + NADH + H+ (R01221, EC 1.4.1.27). Catalysed by glycine cleavage system P protein (glycine dehydrogenase) subunit 1: MHY_28890; glycine cleavage system P protein (glycine dehydrogenase) subunit 2: MHY_28880; dihydrolipoyl dehydrogenase: MHY_28860; glycine cleavage system T protein (aminomethyltransferase): MHY_28910; glycine cleavage system H protein: MHY_28900.

Serine biosynthesis, glycerate-3P => serine (module M00020, partly present)
1) 3-Phospho-D-glycerate <=> 3-Phosphonooxypyruvate. 3-Phospho-D-glycerate + NAD+ <=> 3-Phosphonooxypyruvate + NADH + H+ (R01513, EC 1.1.1.95). Catalysed by D-3-phosphoglycerate dehydrogenase / 2-oxoglutarate reductase: MHY_20920.
2) 3-Phosphonooxypyruvate <=> O-Phospho-L-serine. O-Phospho-L-serine + 2-Oxoglutarate <=> 3-Phosphonooxypyruvate + L-Glutamate (R04173, EC 2.6.1.52). Catalysed by phosphoserine aminotransferase: MHY_27920.
3) O-Phospho-L-serine => L-Serine. Reaction R00582. No gene is listed for this step.

Further reactions
  Glycine <=> L-Serine. 5,10-Methylenetetrahydrofolate + Glycine + H2O <=> Tetrahydrofolate + L-Serine (R00945, EC 2.1.2.1). Catalysed by glycine hydroxymethyltransferase: MHY_07050.
  L-Serine => Pyruvate. L-Serine <=> Pyruvate + Ammonia (R00220, EC 4.3.1.17, 4.3.1.19). Catalysed by L-serine dehydratase: MHY_01090; threonine dehydratase: MHY_29090.
  L-Threonine => 2-Oxobutanoate. L-Threonine <=> 2-Oxobutanoate + Ammonia (R00996, EC 4.3.1.19). Catalysed by threonine dehydratase: MHY_29090.
  L-Serine => Phosphatidylserine. CDP-diacylglycerol + L-Serine <=> CMP + Phosphatidylserine (R01800, EC 2.7.8.8). Catalysed by CDP-diacylglycerol---serine O-phosphatidyltransferase: MHY_23160.
  L-Serine => L-Tryptophan. L-Serine + Indoleglycerol phosphate <=> L-Tryptophan + D-Glyceraldehyde 3-phosphate + H2O (R02722, EC 4.2.1.20). Catalysed by tryptophan synthase alpha chain: MHY_05410; tryptophan synthase beta chain: MHY_05420.
  D-Glycerate => 2-Phospho-D-glycerate. D-Glycerate + ATP <=> 2-Phospho-D-glycerate + ADP (R08572, EC 2.7.1.165). Catalysed by glycerate 2-kinase: MHY_28400.
  2-Phospho-D-glycerate <=> 3-Phospho-D-glycerate (R01518, EC 5.4.2.12). Catalysed by 2,3-bisphosphoglycerate-independent phosphoglycerate mutase: MHY_27500.

Modules complete in this genome
  Threonine biosynthesis, aspartate => homoserine => threonine (M00018)
  Glycine cleavage system (M00621)
